Organism: Catharanthus roseus
Source: CroseusCyc enzyme list, placed on PMN pathways by enzyme name (computationally predicted pathway/genome database)

Reactions in order:
1. 2 raffinose => stachyose + sucrose (EC 2.4.1)
   enzyme: alpha-galactosidase, encoded by CRO_140076, CRO_138784, CRO_118828, CRO_130957
   enzyme: stachyose synthase, encoded by CRO_131231
2. 2 stachyose => verbascose + raffinose (EC 2.4.1)
   enzyme: alpha-galactosidase, encoded by CRO_140076, CRO_138784, CRO_118828, CRO_130957
   enzyme: verbascose synthase, encoded by CRO_131231
3. 2 verbascose => ajugose + stachyose (EC 2.4.1)
   enzyme: alpha-galactosidase, encoded by CRO_140076, CRO_138784, CRO_118828, CRO_130957
   enzyme: ajugose synthase, encoded by CRO_131231

Genes (5): CRO_140076, CRO_131231, CRO_138784, CRO_118828, CRO_130957

This is the pathway ajugose biosynthesis II (galactinol-independent)

Identifier: PWY-5343
Synonyms: verbascose biosynthesis II (galactinol-independent); ajugose biosynthesis II (via galactan:galactan galactosyltransferase)
Pathway class: Oligosaccharide Biosynthesis
Evidence in the reference record: computational

Summary (from the reference record of this pathway):
General Information: verbascose and ajugose are two members of the so-called 'raffinose series' of sucrosyl oligosaccharides (also known as raffinose family oligosaccharides, RFOs). Sucrosyl oligosaccharides represent a large portion of primary oligosaccharides in plants (defined as oligosaccharides synthesized by the action of a glycosyl transferase that mediates the transfer of a glycopyranosyl residue to either the glucopyranosyl or fructofuranosyl moiety of sucrose. They are differentiated from secondary oligosaccharides which are generated by the hydrolysis of higher oligosaccharides, polysaccharides or heterosides. For review, see ). Members of the raffinose series occur at least in traces in each plant family; it is one of the most widespread sucrosyl oligosaccharide series in flowering plants and might even be ubiquitous (see for review). This series comprises raffinose, stachyose, verbascose,ajugose (see also ajugose biosynthesis I (galactinol-dependent)) as well as several other compounds with a higher degree of polymerization (DP; the highest is a nonasaccharide; none of these higher-DP oligosaccharides in the series have not yet been named). The sugars of this series consist of α1,6-linked chains of D-galactose attached to the 6-glucosyl position of sucrose. They are synthesized in leaves, roots and tubers. Raffinose and stachyose are the two most commonly found oligosaccharides of this series (see stachyose biosynthesis). However, higher RFOs with DP are also found in certain species such as the frost-hardy Ajuga reptans, in which both short-chain and long-chain RFOs are present and have been speculated to act as antifreeze or antisalt agents [PMID 12232288, 12228647, 12223871, 10758476]. The biosynthesis of higher-DP RFOs appears to occurs via two routes: one is dependent on galactinol, and requires enzymes similar to that of the stachyose biosynthesis pathway, the other does not appear to require galactinol (this pathway). This latter route has been discovered recently [PMID 12232288, 12060258]. Enzymes of the pathway: A single enzyme has been described that can catalyze all the polymerization steps of this pathway. This enzyme, galactan:galactan galactosyltransferase, catalyzes the chain elongation of RFOs by transferring a terminal α-galactosyl residue from one RFO molecule to another instead of using galactinol as galactosyl donor [PMID 12060258, 15034167].
